Pathway: Glycosphingolipid biosynthesis - globo and isoglobo series - Trachypithecus francoisi (Francois's langur)
KEGG pathway tfn00603
Organism: Trachypithecus francoisi (Francois's langur) (Eukaryotes > Animals > Mammals > Primates)
Genes are placed on KEGG's reference pathway by orthology. The organism may not use every step.
Class: Metabolism > Glycan biosynthesis and metabolism

Glycosphingolipid biosynthesis, globo-series, LacCer => Gb4Cer (module M00068, complete in this genome)
Step 1: Lactosylceramide => Globotriaosylceramide. UDP-D-galactose + Lactosylceramide <=> UDP + Globotriaosylceramide (R05960, EC 2.4.1.228). Catalysed by lactosylceramide 4-alpha-galactosyltransferase: A4GALT (117096373).
Step 2: Globotriaosylceramide => Globoside. UDP-N-acetyl-D-galactosamine + Globotriaosylceramide <=> UDP + Globoside (R05962, EC 2.4.1.79). Catalysed by galactosylgalactosylglucosylceramide beta-D-acetylgalactosaminyltransferase: B3GALNT1 (117079007).

Further reactions
* Lactosylceramide => iGb3-Cer. UDP-D-galactose + Lactosylceramide <=> UDP + iGb3-Cer (R11320, EC 2.4.1.87). Catalysed by alpha-1,3-galactosyltransferase 2: A3GALT2 (117092920).
* iGb3-Cer => iGb4-Cer. UDP-N-acetyl-D-galactosamine + iGb3-Cer <=> UDP + iGb4-Cer (R11321, EC 2.4.1.79). Catalysed by galactosylgalactosylglucosylceramide beta-D-acetylgalactosaminyltransferase: B3GALNT1.
* iGb4-Cer => (Gal)2 (GalNAc)2 (Glc)1 (Cer)1. UDP-N-acetyl-D-galactosamine + iGb4-Cer <=> UDP + G02977 (R11322, EC 2.4.1.88). Catalysed by globoside alpha-N-acetylgalactosaminyltransferase: GBGT1 (117073852).
* Globotriaosylceramide => Lactosylceramide. H2O + Globotriaosylceramide <=> D-Galactose + Lactosylceramide (R05961, EC 3.2.1.22). Catalysed by alpha-galactosidase: GLA (117085768).
* Globoside => Globotriaosylceramide. H2O + Globoside <=> N-Acetyl-D-galactosamine + Globotriaosylceramide (R05963, EC 3.2.1.52). Catalysed by hexosaminidase: HEXB (117065263), HEXA (117070403).
* Globoside => Galactosylgloboside. UDP-D-galactose + Globoside <=> UDP + Galactosylgloboside (R05964, EC 2.4.1.-). Catalysed by beta-1,3-galactosyltransferase 5: B3GALT5 (117095800).
* (Gal)4 (GalNAc)1 (Glc)1 (GlcNAc)1 (Cer)1 => (Gal)4 (GalNAc)1 (Glc)1 (GlcNAc)1 (LFuc)1 (Cer)1. GDP-L-fucose + G00103 <=> GDP + G00104 (R05904, EC 2.4.1.152). Catalysed by 4-galactosyl-N-acetylglucosaminide 3-alpha-L-fucosyltransferase: FUT9 (117097105).
* Galactosylgloboside => Monosialylgalactosylgloboside. CMP-N-acetylneuraminate + Galactosylgloboside <=> CMP + Monosialylgalactosylgloboside (R05967, EC 2.4.3.2). Catalysed by beta-galactoside alpha-2,3-sialyltransferase (sialyltransferase 4A): ST3GAL1 (117079253); beta-galactoside alpha-2,3-sialyltransferase (sialyltransferase 4B): ST3GAL2 (117088034).
* Monosialylgalactosylgloboside => V3(NeuAc)2-Gb5Cer. Monosialylgalactosylgloboside + CMP-N-acetylneuraminate <=> V3(NeuAc)2-Gb5Cer + CMP (R13175, EC 2.4.3.8). Catalysed by alpha-N-acetylneuraminate alpha-2,8-sialyltransferase (sialyltransferase 8A): ST8SIA1 (117090396).
* Galactosylgloboside => Globo-H. GDP-L-fucose + Galactosylgloboside <=> GDP + Globo-H (R05968, EC 2.4.1.69). Catalysed by galactoside 2-L-fucosyltransferase 1/2: 117091518, 117091519, FUT1 (117091525).
* Globo-H => Globo-A. Globo-H + UDP-N-acetyl-D-galactosamine <=> Globo-A + UDP (R13171, EC 2.4.1.40). Catalysed by histo-blood group ABO system transferase: ABO (117073926), 117084469.
* Globo-H => Globo-B. Globo-H + UDP-D-galactose <=> Globo-B + UDP (R13172, EC 2.4.1.37). Catalysed by histo-blood group ABO system transferase: ABO, 117084469.
* Globoside => Forssman antigen. UDP-N-acetyl-D-galactosamine + Globoside <=> UDP + Forssman antigen (R05965, EC 2.4.1.88). Catalysed by globoside alpha-N-acetylgalactosaminyltransferase: GBGT1.
* Forssman antigen => Globoside. H2O + Forssman antigen <=> N-Acetyl-D-galactosamine + Globoside (R05966, EC 3.2.1.49). Catalysed by alpha-N-acetylgalactosaminidase: NAGA (117096393).
* Globoside => IV4-alpha-Gal-Gb4Cer. UDP-D-galactose + Globoside <=> UDP + IV4-alpha-Gal-Gb4Cer (R11376, EC 2.4.1.228). Catalysed by lactosylceramide 4-alpha-galactosyltransferase: A4GALT.
* IV4-alpha-Gal-Gb4Cer => NORint. UDP-N-acetyl-D-galactosamine + IV4-alpha-Gal-Gb4Cer <=> UDP + NORint (R11379, EC 2.4.1.79). Catalysed by galactosylgalactosylglucosylceramide beta-D-acetylgalactosaminyltransferase: B3GALNT1.
* NORint => NOR2 antigen. UDP-D-galactose + NORint <=> UDP + NOR2 antigen (R11377, EC 2.4.1.228). Catalysed by lactosylceramide 4-alpha-galactosyltransferase: A4GALT.

Modules complete in this genome
* Glycosphingolipid biosynthesis, globo-series, LacCer => Gb4Cer (M00068)
